PpGpp biosynthesis in Limnobaculum parvum

Class: Purine metabolism. Proteins placed by automatic annotation (unreviewed entries).

Sub-pathway: ppGpp from GDP
Step 1 of 1: guanosine-3',5'-bis(diphosphate) 3'-diphosphatase (EC 3.1.7.2). Genes: HYN51_10710 (A0A2Y9TZ38)
  guanosine 3',5'-bis(diphosphate) + H2O = GDP + diphosphate + H(+) [RHEA:14253]

Sub-pathway: ppGpp from GTP
Step 2 of 2: guanosine-5'-triphosphate,3'-diphosphate diphosphatase (EC 3.6.1.40). Genes: gppA (HYN51_09770, A0A2Y9U204)
  guanosine 3'-diphosphate 5'-triphosphate + H2O = guanosine 3',5'-bis(diphosphate) + phosphate + H(+) [RHEA:13073]
